Carbohydrate-active enzymes of one genome, by CAZy family (locus or protein name [GenBank protein]).
Glycoside Hydrolases (GH) in 846 proteins; GlycosylTransferases (GT) in 960 proteins; Polysaccharide Lyases (PL) in 66 proteins; Carbohydrate Esterases (CE) in 190 proteins; Auxiliary Activitys (AA) in 130 proteins; Carbohydrate-Binding Modules (CBM) in 258 proteins

GH1
  DRASAL3EN2_LOCUS18162 [CAN8329497.1]
  DRASAL3EN1_LOCUS23680 [CAN8353669.1]
  DRASAL3EN1_LOCUS23678 [CAN8353667.1]
  DRASAL3EN2_LOCUS5679 [CAN8278994.1]
  DRASAL3EN2_LOCUS5681 [CAN8279002.1]
  DRASAL3EN2_LOCUS3156 [CAN8268430.1]
  DRASAL3EN2_LOCUS18759 [CAN8331292.1]
  DRASAL3EN2_LOCUS11284 [CAN8301651.1]
  DRASAL3EN2_LOCUS25220 [CAN8351191.1]
  DRASAL3EN1_LOCUS10613 [CAN8316065.1]
  DRASAL3EN2_LOCUS13597 (fragment) [CAN8311783.1]
  DRASAL3EN2_LOCUS3469 [CAN8269056.1]
  DRASAL3EN2_LOCUS20259 [CAN8335787.1]
  DRASAL3EN1_LOCUS13773 (fragment) [CAN8328880.1]
  DRASAL3EN1_LOCUS11390 [CAN8319181.1]
  DRASAL3EN1_LOCUS12781 [CAN8323661.1]
  DRASAL3EN2_LOCUS12085 [CAN8304606.1]
  DRASAL3EN2_LOCUS25035 [CAN8350821.1]
  DRASAL3EN1_LOCUS25333 [CAN8355322.1]
  DRASAL3EN2_LOCUS19458 (fragment) [CAN8333389.1]
  DRASAL3EN2_LOCUS23452 [CAN8345814.1]
  DRASAL3EN1_LOCUS25149 (fragment) [CAN8355138.1]
  DRASAL3EN1_LOCUS3616 [CAN8286493.1]
  DRASAL3EN2_LOCUS5680 [CAN8278998.1]
  DRASAL3EN2_LOCUS19459 [CAN8333392.1]
  DRASAL3EN2_LOCUS12672 [CAN8306955.1]
  DRASAL3EN2_LOCUS5682 [CAN8279006.1]
  DRASAL3EN1_LOCUS6196 [CAN8297473.1]
  DRASAL3EN1_LOCUS23587 [CAN8353576.1]
  DRASAL3EN2_LOCUS10522 [CAN8298976.1]
  DRASAL3EN1_LOCUS5841 [CAN8296528.1]
  DRASAL3EN1_LOCUS5843 [CAN8296532.1]
  DRASAL3EN2_LOCUS19462 (fragment) [CAN8333401.1]
  DRASAL3EN1_LOCUS18342 [CAN8342515.1]
  DRASAL3EN2_LOCUS18125 [CAN8329386.1]
  DRASAL3EN2_LOCUS5683 [CAN8279010.1]
  DRASAL3EN2_LOCUS15487 [CAN8318507.1]
  DRASAL3EN1_LOCUS5844 [CAN8296534.1]
  DRASAL3EN1_LOCUS19765 [CAN8346169.1]
  DRASAL3EN2_LOCUS8519 [CAN8289520.1]
  DRASAL3EN2_LOCUS19522 [CAN8333580.1]
  DRASAL3EN2_LOCUS23360 [CAN8345630.1]
  DRASAL3EN1_LOCUS8643 [CAN8308792.1]
  DRASAL3EN1_LOCUS23584 [CAN8353573.1]
  DRASAL3EN1_LOCUS12192 (fragment) [CAN8322290.1]
  DRASAL3EN2_LOCUS11744 [CAN8303242.1]
  DRASAL3EN2_LOCUS19466 (fragment) [CAN8333413.1]
  DRASAL3EN2_LOCUS15489 [CAN8318515.1]
  DRASAL3EN1_LOCUS20500 [CAN8347741.1]
  DRASAL3EN1_LOCUS23582 [CAN8353571.1]
  DRASAL3EN1_LOCUS23586 [CAN8353575.1]
  DRASAL3EN1_LOCUS15710 [CAN8334689.1]
  DRASAL3EN2_LOCUS6061 [CAN8280517.1]
  DRASAL3EN1_LOCUS11835 [CAN8320960.1]
  DRASAL3EN2_LOCUS15488 [CAN8318511.1]
  DRASAL3EN2_LOCUS19465 (fragment) [CAN8333410.1]
  DRASAL3EN1_LOCUS18383 [CAN8342638.1]
  DRASAL3EN1_LOCUS5842 [CAN8296530.1]
  DRASAL3EN1_LOCUS5845 [CAN8296536.1]
  DRASAL3EN1_LOCUS3307 [CAN8285261.1]
  DRASAL3EN2_LOCUS23453 [CAN8345816.1]
GH1+GH1
  DRASAL3EN2_LOCUS23364 [CAN8345638.1]
  DRASAL3EN1_LOCUS15711 [CAN8334692.1]
  DRASAL3EN1_LOCUS19655 [CAN8345949.1]
  DRASAL3EN1_LOCUS18963 (fragment) [CAN8344378.1]
  DRASAL3EN2_LOCUS10521 [CAN8298972.1]
GH2
  DRASAL3EN2_LOCUS826 [CAN8262427.1]
  DRASAL3EN2_LOCUS3804 [CAN8272129.1]
  DRASAL3EN2_LOCUS15249 [CAN8317553.1]
  DRASAL3EN1_LOCUS3956 [CAN8289863.1]
  DRASAL3EN1_LOCUS15482 [CAN8334005.1]
  DRASAL3EN1_LOCUS929 [CAN8277717.1]
GH3
  DRASAL3EN2_LOCUS15432 (fragment) [CAN8318287.1]
  DRASAL3EN1_LOCUS16353 [CAN8336342.1]
  DRASAL3EN2_LOCUS10863 [CAN8300345.1]
  DRASAL3EN2_LOCUS17680 [CAN8327783.1]
  DRASAL3EN2_LOCUS9994 [CAN8297089.1]
  DRASAL3EN1_LOCUS11872 [CAN8321107.1]
  DRASAL3EN1_LOCUS10951 [CAN8317419.1]
  DRASAL3EN2_LOCUS16155 [CAN8321177.1]
  DRASAL3EN1_LOCUS17893 [CAN8341170.1]
  DRASAL3EN2_LOCUS4949 [CAN8276079.1]
  DRASAL3EN1_LOCUS15674 (fragment) [CAN8334581.1]
  DRASAL3EN1_LOCUS5080 [CAN8294349.1]
  DRASAL3EN2_LOCUS21819 [CAN8341354.1]
  DRASAL3EN2_LOCUS3991 [CAN8272691.1]
  DRASAL3EN2_LOCUS11768 [CAN8303339.1]
  DRASAL3EN2_LOCUS15449 [CAN8318354.1]
  DRASAL3EN2_LOCUS21820 [CAN8341357.1]
  DRASAL3EN2_LOCUS21822 [CAN8341363.1]
  DRASAL3EN1_LOCUS15678 (fragment) [CAN8334593.1]
  DRASAL3EN1_LOCUS4142 [CAN8290605.1]
  DRASAL3EN2_LOCUS22578 [CAN8343631.1]
  DRASAL3EN2_LOCUS8026 [CAN8288407.1]
  DRASAL3EN2_LOCUS8927 [CAN8291112.1]
  DRASAL3EN1_LOCUS8261 [CAN8307537.1]
  DRASAL3EN1_LOCUS9010 [CAN8309603.1]
  DRASAL3EN2_LOCUS21619 [CAN8340755.1]
  DRASAL3EN1_LOCUS10813 [CAN8316868.1]
  DRASAL3EN1_LOCUS22821 [CAN8352810.1]
  DRASAL3EN1_LOCUS22060 [CAN8352049.1]
  DRASAL3EN1_LOCUS11868 [CAN8321091.1]
  DRASAL3EN2_LOCUS15453 (fragment) [CAN8318370.1]
  DRASAL3EN2_LOCUS10722 [CAN8299776.1]
  DRASAL3EN1_LOCUS10082 [CAN8313945.1]
  DRASAL3EN1_LOCUS21852 [CAN8351841.1]
GH3+GH3
  DRASAL3EN1_LOCUS22059 [CAN8352048.1]
GH5
  DRASAL3EN2_LOCUS3890 [CAN8272388.1]
  DRASAL3EN1_LOCUS18510 [CAN8343019.1]
  DRASAL3EN2_LOCUS9 [CAN8260787.1]
  DRASAL3EN1_LOCUS772 [CAN8277087.1]
  DRASAL3EN2_LOCUS3216 [CAN8268550.1]
  DRASAL3EN2_LOCUS16734 [CAN8325092.1]
  DRASAL3EN1_LOCUS3365 [CAN8285494.1]
  DRASAL3EN2_LOCUS12255 [CAN8305289.1]
  DRASAL3EN2_LOCUS9271 [CAN8292491.1]
  DRASAL3EN2_LOCUS22101 [CAN8342202.1]
  DRASAL3EN1_LOCUS16942 [CAN8338321.1]
  DRASAL3EN2_LOCUS664 [CAN8262103.1]
  DRASAL3EN2_LOCUS20502 [CAN8337528.1]
  DRASAL3EN1_LOCUS20772 [CAN8349968.1]
  DRASAL3EN1_LOCUS6307 [CAN8297810.1]
  DRASAL3EN1_LOCUS9357 [CAN8310360.1]
  DRASAL3EN1_LOCUS22351 [CAN8352340.1]
  DRASAL3EN1_LOCUS77 [CAN8274310.1]
  DRASAL3EN1_LOCUS7408 [CAN8304119.1]
  DRASAL3EN2_LOCUS6174 [CAN8280894.1]
  DRASAL3EN1_LOCUS6697 [CAN8299370.1]
  DRASAL3EN2_LOCUS6173 [CAN8280891.1]
  DRASAL3EN1_LOCUS12360 [CAN8322722.1]
  DRASAL3EN2_LOCUS19184 [CAN8332566.1]
  DRASAL3EN1_LOCUS4038 [CAN8290189.1]
  DRASAL3EN2_LOCUS18288 [CAN8329875.1]
  DRASAL3EN2_LOCUS6567 [CAN8282072.1]
  DRASAL3EN1_LOCUS19390 (fragment) [CAN8345419.1]
GH9
  DRASAL3EN1_LOCUS19115 [CAN8344835.1]
  DRASAL3EN2_LOCUS19301 [CAN8332918.1]
  DRASAL3EN2_LOCUS7215 [CAN8286428.1]
  DRASAL3EN2_LOCUS18902 [CAN8331721.1]
  DRASAL3EN1_LOCUS21086 [CAN8350596.1]
  DRASAL3EN1_LOCUS23945 [CAN8353934.1]
  DRASAL3EN1_LOCUS7158 [CAN8303120.1]
  DRASAL3EN1_LOCUS20575 [CAN8349529.1]
  DRASAL3EN1_LOCUS16871 [CAN8338108.1]
  DRASAL3EN2_LOCUS1983 [CAN8265110.1]
  DRASAL3EN2_LOCUS14012 [CAN8312831.1]
  DRASAL3EN1_LOCUS22099 [CAN8352088.1]
  DRASAL3EN2_LOCUS2137 (fragment) [CAN8265572.1]
  DRASAL3EN1_LOCUS19510 [CAN8345659.1]
  DRASAL3EN2_LOCUS20450 [CAN8337424.1]
  DRASAL3EN2_LOCUS21841 [CAN8341420.1]
  DRASAL3EN1_LOCUS19507 [CAN8345653.1]
  DRASAL3EN2_LOCUS23724 [CAN8346424.1]
  DRASAL3EN1_LOCUS22154 [CAN8352143.1]
  DRASAL3EN2_LOCUS9687 (fragment) [CAN8294154.1]
  DRASAL3EN1_LOCUS5312 [CAN8295197.1]
  DRASAL3EN1_LOCUS2089 [CAN8281937.1]
  DRASAL3EN2_LOCUS20331 [CAN8337186.1]
  DRASAL3EN2_LOCUS15468 [CAN8318431.1]
  DRASAL3EN1_LOCUS10776 [CAN8316721.1]
  DRASAL3EN2_LOCUS19304 [CAN8332927.1]
  DRASAL3EN1_LOCUS21721 (fragment) [CAN8351710.1]
  DRASAL3EN2_LOCUS20828 [CAN8338380.1]
  DRASAL3EN1_LOCUS20716 [CAN8349856.1]
  DRASAL3EN1_LOCUS9767 [CAN8311389.1]
  DRASAL3EN1_LOCUS14242 (fragment) [CAN8330286.1]
  DRASAL3EN1_LOCUS15691 [CAN8334632.1]
  DRASAL3EN1_LOCUS14245 [CAN8330295.1]
  DRASAL3EN2_LOCUS7044 [CAN8285740.1]
  DRASAL3EN2_LOCUS21860 [CAN8341477.1]
  DRASAL3EN2_LOCUS21838 (fragment) [CAN8341411.1]
  DRASAL3EN2_LOCUS16663 [CAN8324878.1]
  DRASAL3EN1_LOCUS7323 [CAN8303778.1]
  DRASAL3EN2_LOCUS21908 [CAN8341623.1]
  DRASAL3EN2_LOCUS10687 [CAN8299635.1]
  DRASAL3EN2_LOCUS14011 (fragment) [CAN8312828.1]
GH9+CBM49
  DRASAL3EN2_LOCUS17104 (fragment) [CAN8325947.1]
  DRASAL3EN2_LOCUS19023 [CAN8332083.1]
  DRASAL3EN1_LOCUS19236 [CAN8345111.1]
  DRASAL3EN1_LOCUS17314 (fragment) [CAN8339435.1]
GH9+GH9
  DRASAL3EN1_LOCUS14250 [CAN8330310.1]
GH10
  DRASAL3EN2_LOCUS22770 (fragment) [CAN8344206.1]
GH10+CBMnc+GH10+CBMnc+GH10+CBMnc+GH10
  DRASAL3EN1_LOCUS8451 (fragment) [CAN8308216.1]
GH10+CBMnc+GH10+GH10+GH10
  DRASAL3EN2_LOCUS8341 (fragment) [CAN8289037.1]
GH13
  DRASAL3EN1_LOCUS23041 [CAN8353030.1]
  DRASAL3EN2_LOCUS13525 [CAN8311567.1]
  DRASAL3EN2_LOCUS22819 [CAN8344353.1]
  DRASAL3EN1_LOCUS6711 [CAN8299426.1]
  DRASAL3EN1_LOCUS13686 [CAN8328540.1]
  DRASAL3EN2_LOCUS13357 [CAN8311062.1]
  DRASAL3EN2_LOCUS13356 [CAN8311059.1]
  DRASAL3EN1_LOCUS13505 [CAN8327818.1]
  DRASAL3EN2_LOCUS6580 [CAN8282111.1]
  DRASAL3EN1_LOCUS13506 [CAN8327822.1]
GH14
  DRASAL3EN2_LOCUS2324 [CAN8266133.1]
  DRASAL3EN2_LOCUS10446 [CAN8298671.1]
  DRASAL3EN1_LOCUS12436 [CAN8322874.1]
  DRASAL3EN2_LOCUS9061 [CAN8291648.1]
  DRASAL3EN1_LOCUS25197 [CAN8355186.1]
  DRASAL3EN1_LOCUS2444 [CAN8282986.1]
  DRASAL3EN2_LOCUS17133 [CAN8326005.1]
  DRASAL3EN2_LOCUS25082 [CAN8350915.1]
  DRASAL3EN2_LOCUS9540 [CAN8293564.1]
  DRASAL3EN1_LOCUS17343 [CAN8339522.1]
  DRASAL3EN1_LOCUS10535 [CAN8315759.1]
  DRASAL3EN2_LOCUS6307 [CAN8281293.1]
  DRASAL3EN1_LOCUS9616 [CAN8310938.1]
  DRASAL3EN2_LOCUS12324 [CAN8305565.1]
  DRASAL3EN1_LOCUS9146 [CAN8309885.1]
  DRASAL3EN1_LOCUS6449 [CAN8298377.1]
GH16
  DRASAL3EN1_LOCUS5153 [CAN8294641.1]
  DRASAL3EN2_LOCUS3852 [CAN8272273.1]
  DRASAL3EN1_LOCUS25420 [CAN8355409.1]
  DRASAL3EN1_LOCUS1711 [CAN8280802.1]
  DRASAL3EN2_LOCUS14804 [CAN8315778.1]
  DRASAL3EN1_LOCUS17549 [CAN8340139.1]
  DRASAL3EN1_LOCUS14106 (fragment) [CAN8329879.1]
  DRASAL3EN2_LOCUS7127 [CAN8286075.1]
  DRASAL3EN2_LOCUS11081 [CAN8301042.1]
  DRASAL3EN2_LOCUS18356 [CAN8330079.1]
  DRASAL3EN2_LOCUS23045 [CAN8345000.1]
  DRASAL3EN2_LOCUS12317 [CAN8305537.1]
  DRASAL3EN1_LOCUS11182 [CAN8318347.1]
  DRASAL3EN1_LOCUS4004 (fragment) [CAN8290053.1]
  DRASAL3EN1_LOCUS16330 [CAN8336316.1]
  DRASAL3EN1_LOCUS3189 [CAN8284847.1]
  DRASAL3EN2_LOCUS16131 [CAN8321081.1]
  DRASAL3EN1_LOCUS9065 [CAN8309713.1]
  DRASAL3EN1_LOCUS12596 [CAN8323194.1]
  DRASAL3EN2_LOCUS1570 [CAN8263915.1]
  DRASAL3EN2_LOCUS2280 [CAN8266001.1]
  DRASAL3EN2_LOCUS17432 [CAN8326810.1]
  DRASAL3EN1_LOCUS3185 [CAN8284835.1]
  DRASAL3EN2_LOCUS13865 [CAN8312393.1]
  DRASAL3EN1_LOCUS16316 [CAN8336288.1]
  DRASAL3EN2_LOCUS4278 [CAN8273551.1]
  DRASAL3EN1_LOCUS3183 [CAN8284829.1]
  DRASAL3EN2_LOCUS17337 [CAN8326525.1]
  DRASAL3EN2_LOCUS25304 [CAN8351359.1]
  DRASAL3EN2_LOCUS24459 [CAN8349669.1]
  DRASAL3EN2_LOCUS21989 [CAN8341867.1]
  DRASAL3EN2_LOCUS5023 [CAN8276374.1]
  DRASAL3EN1_LOCUS17647 [CAN8340434.1]
  DRASAL3EN2_LOCUS5021 [CAN8276366.1]
  DRASAL3EN2_LOCUS17227 [CAN8326195.1]
  DRASAL3EN1_LOCUS23288 [CAN8353277.1]
  DRASAL3EN2_LOCUS3090 [CAN8268301.1]
  DRASAL3EN2_LOCUS16117 [CAN8321025.1]
  DRASAL3EN1_LOCUS23531 [CAN8353520.1]
  DRASAL3EN1_LOCUS18580 [CAN8343229.1]
  DRASAL3EN2_LOCUS21990 [CAN8341870.1]
  DRASAL3EN2_LOCUS18532 [CAN8330609.1]
  DRASAL3EN2_LOCUS12485 [CAN8306208.1]
  DRASAL3EN1_LOCUS2398 [CAN8282865.1]
  DRASAL3EN2_LOCUS5773 [CAN8279367.1]
  DRASAL3EN1_LOCUS25419 [CAN8355408.1]
  DRASAL3EN1_LOCUS12429 [CAN8322860.1]
  DRASAL3EN1_LOCUS22239 [CAN8352228.1]
  DRASAL3EN2_LOCUS8984 [CAN8291338.1]
  DRASAL3EN1_LOCUS3184 [CAN8284832.1]
  DRASAL3EN1_LOCUS5151 [CAN8294633.1]
  DRASAL3EN2_LOCUS3043 [CAN8268209.1]
  DRASAL3EN2_LOCUS3041 [CAN8268205.1]
  DRASAL3EN1_LOCUS24700 [CAN8354689.1]
  DRASAL3EN1_LOCUS18747 [CAN8343731.1]
  DRASAL3EN1_LOCUS22238 [CAN8352227.1]
  DRASAL3EN1_LOCUS4428 [CAN8291742.1]
  DRASAL3EN2_LOCUS23307 [CAN8345524.1]
  DRASAL3EN1_LOCUS3472 [CAN8285924.1]
  DRASAL3EN1_LOCUS293 [CAN8275176.1]
  DRASAL3EN1_LOCUS3236 [CAN8284987.1]
  DRASAL3EN1_LOCUS17437 [CAN8339804.1]
  DRASAL3EN1_LOCUS7233 [CAN8303418.1]
  DRASAL3EN2_LOCUS25303 [CAN8351357.1]
  DRASAL3EN1_LOCUS15037 [CAN8332669.1]
  DRASAL3EN2_LOCUS3863 [CAN8272306.1]
GH16+GH16
  DRASAL3EN2_LOCUS3042 [CAN8268207.1]
  DRASAL3EN1_LOCUS5923 [CAN8296692.1]
GH17
  DRASAL3EN1_LOCUS7536 [CAN8304635.1]
  DRASAL3EN1_LOCUS19303 [CAN8345245.1]
  DRASAL3EN1_LOCUS2991 [CAN8284253.1]
  DRASAL3EN2_LOCUS15103 [CAN8316971.1]
  DRASAL3EN1_LOCUS10499 [CAN8315613.1]
  DRASAL3EN2_LOCUS10410 [CAN8298526.1]
  DRASAL3EN1_LOCUS10939 [CAN8317371.1]
  DRASAL3EN2_LOCUS20074 [CAN8335233.1]
  DRASAL3EN1_LOCUS18679 [CAN8343527.1]
  DRASAL3EN2_LOCUS18056 [CAN8329179.1]
  DRASAL3EN2_LOCUS6454 (fragment) [CAN8281734.1]
  DRASAL3EN2_LOCUS18460 [CAN8330392.1]
  DRASAL3EN2_LOCUS19451 [CAN8333368.1]
  DRASAL3EN2_LOCUS19089 [CAN8332281.1]
  DRASAL3EN2_LOCUS10849 [CAN8300289.1]
  DRASAL3EN1_LOCUS20315 [CAN8347363.1]
  DRASAL3EN1_LOCUS20070 [CAN8346873.1]
  DRASAL3EN1_LOCUS12533 [CAN8323068.1]
  DRASAL3EN2_LOCUS9974 (fragment) [CAN8297029.1]
  DRASAL3EN1_LOCUS15339 [CAN8333575.1]
  DRASAL3EN1_LOCUS18276 [CAN8342317.1]
  DRASAL3EN2_LOCUS12418 [CAN8305941.1]
  DRASAL3EN2_LOCUS2866 [CAN8267746.1]
  DRASAL3EN2_LOCUS7410 [CAN8287146.1]
GH17+CBM43
  DRASAL3EN2_LOCUS25266 [CAN8351283.1]
  DRASAL3EN1_LOCUS23431 [CAN8353420.1]
  DRASAL3EN1_LOCUS11675 [CAN8320320.1]
  DRASAL3EN1_LOCUS24671 [CAN8354660.1]
  DRASAL3EN2_LOCUS7211 [CAN8286412.1]
  DRASAL3EN2_LOCUS17486 [CAN8327011.1]
  DRASAL3EN1_LOCUS5113 [CAN8294481.1]
  DRASAL3EN1_LOCUS14000 [CAN8329561.1]
  DRASAL3EN2_LOCUS13776 [CAN8312215.1]
  DRASAL3EN1_LOCUS18308 [CAN8342413.1]
  DRASAL3EN2_LOCUS13424 [CAN8311264.1]
  DRASAL3EN1_LOCUS3642 [CAN8286597.1]
  DRASAL3EN2_LOCUS7042 [CAN8285732.1]
  DRASAL3EN1_LOCUS7660 [CAN8305130.1]
  DRASAL3EN2_LOCUS3496 [CAN8269110.1]
  DRASAL3EN2_LOCUS11574 [CAN8302560.1]
  DRASAL3EN2_LOCUS18091 [CAN8329284.1]
  DRASAL3EN1_LOCUS13161 [CAN8326545.1]
  DRASAL3EN2_LOCUS6760 [CAN8282651.1]
  DRASAL3EN2_LOCUS4984 [CAN8276221.1]
  DRASAL3EN1_LOCUS3366 [CAN8285498.1]
  DRASAL3EN1_LOCUS22748 [CAN8352737.1]
  DRASAL3EN2_LOCUS13054 [CAN8310355.1]
  DRASAL3EN1_LOCUS13574 [CAN8328092.1]
  DRASAL3EN1_LOCUS7156 [CAN8303112.1]
  DRASAL3EN2_LOCUS22334 [CAN8342900.1]
  DRASAL3EN1_LOCUS257 [CAN8275030.1]
  DRASAL3EN2_LOCUS20365 [CAN8337254.1]
  DRASAL3EN1_LOCUS10641 [CAN8316178.1]
  DRASAL3EN1_LOCUS17042 [CAN8338622.1]
  DRASAL3EN1_LOCUS7319 [CAN8303762.1]
  DRASAL3EN1_LOCUS10754 [CAN8316633.1]
  DRASAL3EN1_LOCUS20605 [CAN8349619.1]
  DRASAL3EN2_LOCUS20684 [CAN8337949.1]
  DRASAL3EN2_LOCUS16657 [CAN8324860.1]
  DRASAL3EN2_LOCUS5727 [CAN8279186.1]
  DRASAL3EN2_LOCUS7511 [CAN8287377.1]
  DRASAL3EN1_LOCUS21512 [CAN8351448.1]
  DRASAL3EN2_LOCUS21952 [CAN8341756.1]
  DRASAL3EN1_LOCUS22577 [CAN8352566.1]
  DRASAL3EN1_LOCUS7659 (fragment) [CAN8305126.1]
  DRASAL3EN2_LOCUS3217 [CAN8268552.1]
  DRASAL3EN1_LOCUS6885 [CAN8300127.1]
  DRASAL3EN2_LOCUS18851 [CAN8331568.1]
  DRASAL3EN1_LOCUS18130 [CAN8341879.1]
  DRASAL3EN1_LOCUS22195 [CAN8352184.1]
  DRASAL3EN2_LOCUS17912 [CAN8328712.1]
  DRASAL3EN2_LOCUS10551 [CAN8299091.1]
  DRASAL3EN2_LOCUS16840 [CAN8325410.1]
  DRASAL3EN2_LOCUS183 [CAN8261141.1]
  DRASAL3EN2_LOCUS10665 [CAN8299548.1]
  DRASAL3EN1_LOCUS16865 [CAN8338090.1]
  DRASAL3EN1_LOCUS5890 [CAN8296626.1]
  DRASAL3EN2_LOCUS2792 [CAN8267526.1]
  DRASAL3EN1_LOCUS25377 [CAN8355366.1]
  DRASAL3EN1_LOCUS17693 [CAN8340571.1]
  DRASAL3EN2_LOCUS21255 [CAN8339664.1]
  DRASAL3EN1_LOCUS20951 [CAN8350326.1]
  DRASAL3EN2_LOCUS22505 [CAN8343412.1]
  DRASAL3EN2_LOCUS24433 [CAN8349593.1]
  DRASAL3EN1_LOCUS2912 [CAN8284015.1]
GH17+GH17
  DRASAL3EN2_LOCUS10847 [CAN8300281.1]
  DRASAL3EN2_LOCUS19090 [CAN8332284.1]
GH18
  DRASAL3EN2_LOCUS15879 [CAN8320074.1]
  DRASAL3EN1_LOCUS16099 [CAN8335854.1]
  DRASAL3EN2_LOCUS15881 [CAN8320082.1]
  DRASAL3EN1_LOCUS3079 [CAN8284517.1]
  DRASAL3EN2_LOCUS1387 [CAN8263549.1]
  DRASAL3EN1_LOCUS16097 [CAN8335850.1]
  DRASAL3EN2_LOCUS3677 [CAN8271748.1]
  DRASAL3EN1_LOCUS20032 (fragment) [CAN8346797.1]
  DRASAL3EN1_LOCUS199 [CAN8274800.1]
  DRASAL3EN2_LOCUS18635 [CAN8330919.1]
  DRASAL3EN1_LOCUS18846 [CAN8344028.1]
  DRASAL3EN1_LOCUS1538 [CAN8280153.1]
  DRASAL3EN1_LOCUS8674 (fragment) [CAN8308885.1]
  DRASAL3EN1_LOCUS20854 [CAN8350132.1]
  DRASAL3EN1_LOCUS22987 [CAN8352976.1]
  DRASAL3EN2_LOCUS3678 (fragment) [CAN8271751.1]
  DRASAL3EN2_LOCUS15697 (fragment) [CAN8319344.1]
  DRASAL3EN1_LOCUS8675 [CAN8308888.1]
  DRASAL3EN2_LOCUS2945 [CAN8267985.1]
  DRASAL3EN2_LOCUS8551 [CAN8289616.1]
  DRASAL3EN1_LOCUS19672 [CAN8345983.1]
  DRASAL3EN1_LOCUS3826 (fragment) [CAN8289421.1]
  DRASAL3EN2_LOCUS22757 [CAN8344167.1]
  DRASAL3EN2_LOCUS13132 [CAN8310511.1]
  DRASAL3EN2_LOCUS8565 [CAN8289660.1]
  DRASAL3EN2_LOCUS8563 (fragment) [CAN8289652.1]
  DRASAL3EN2_LOCUS8543 [CAN8289592.1]
  DRASAL3EN1_LOCUS13256 [CAN8326830.1]
  DRASAL3EN2_LOCUS19830 (fragment) [CAN8334504.1]
  DRASAL3EN1_LOCUS3824 [CAN8289415.1]
GH18+CBM43+GH18
  DRASAL3EN1_LOCUS3078 [CAN8284514.1]
GH18+GH18
  DRASAL3EN2_LOCUS2944 [CAN8267982.1]
GH19
  DRASAL3EN1_LOCUS10948 [CAN8317407.1]
  DRASAL3EN2_LOCUS10861 [CAN8300337.1]
  DRASAL3EN1_LOCUS4073 [CAN8290329.1]
  DRASAL3EN2_LOCUS6692 [CAN8282447.1]
  DRASAL3EN2_LOCUS18793 [CAN8331394.1]
  DRASAL3EN2_LOCUS1917 (fragment) [CAN8264912.1]
  DRASAL3EN1_LOCUS18999 [CAN8344486.1]
  DRASAL3EN1_LOCUS6825 [CAN8299885.1]
  DRASAL3EN2_LOCUS3928 [CAN8272502.1]
  DRASAL3EN1_LOCUS2012 (fragment) [CAN8281706.1]
GH20
  DRASAL3EN1_LOCUS16679 (fragment) [CAN8336668.1]
  DRASAL3EN2_LOCUS16471 (fragment) [CAN8322331.1]
  DRASAL3EN1_LOCUS16678 [CAN8336667.1]
  DRASAL3EN2_LOCUS6715 [CAN8282516.1]
  DRASAL3EN2_LOCUS11752 [CAN8303274.1]
  DRASAL3EN1_LOCUS11844 [CAN8320996.1]
  DRASAL3EN1_LOCUS6845 [CAN8299965.1]
  DRASAL3EN2_LOCUS16470 [CAN8322328.1]
GH27
  DRASAL3EN1_LOCUS16947 [CAN8338336.1]
  DRASAL3EN2_LOCUS21289 [CAN8339767.1]
  DRASAL3EN2_LOCUS16739 [CAN8325107.1]
  DRASAL3EN2_LOCUS24982 [CAN8350715.1]
  DRASAL3EN1_LOCUS15318 [CAN8333512.1]
  DRASAL3EN2_LOCUS22090 [CAN8342169.1]
  DRASAL3EN1_LOCUS6062 [CAN8297072.1]
  DRASAL3EN2_LOCUS1085 (fragment) [CAN8262945.1]
  DRASAL3EN1_LOCUS1211 (fragment) [CAN8278840.1]
  DRASAL3EN1_LOCUS15319 (fragment) [CAN8333515.1]
  DRASAL3EN1_LOCUS6308 [CAN8297814.1]
  DRASAL3EN1_LOCUS15321 [CAN8333521.1]
  DRASAL3EN1_LOCUS22341 [CAN8352330.1]
  DRASAL3EN2_LOCUS15084 [CAN8316895.1]
  DRASAL3EN1_LOCUS25124 [CAN8355113.1]
  DRASAL3EN1_LOCUS21550 [CAN8351524.1]
  DRASAL3EN2_LOCUS6175 [CAN8280897.1]
  DRASAL3EN2_LOCUS5917 [CAN8279943.1]
GH28
  DRASAL3EN2_LOCUS11364 [CAN8301891.1]
  DRASAL3EN1_LOCUS22824 [CAN8352813.1]
  DRASAL3EN2_LOCUS990 [CAN8262755.1]
  DRASAL3EN2_LOCUS14405 [CAN8314180.1]
  DRASAL3EN2_LOCUS12854 [CAN8307683.1]
  DRASAL3EN2_LOCUS5537 [CAN8278426.1]
  DRASAL3EN2_LOCUS19188 [CAN8332578.1]
  DRASAL3EN2_LOCUS10798 [CAN8300083.1]
  DRASAL3EN2_LOCUS23363 (fragment) [CAN8345636.1]
  DRASAL3EN1_LOCUS745 (fragment) [CAN8276981.1]
  DRASAL3EN2_LOCUS15467 [CAN8318427.1]
  DRASAL3EN1_LOCUS22229 (fragment) [CAN8352218.1]
  DRASAL3EN1_LOCUS16119 [CAN8335894.1]
  DRASAL3EN1_LOCUS711 [CAN8276845.1]
  DRASAL3EN1_LOCUS12967 [CAN8324226.1]
  DRASAL3EN1_LOCUS13909 [CAN8329288.1]
  DRASAL3EN2_LOCUS6914 [CAN8285223.1]
  DRASAL3EN1_LOCUS17490 [CAN8339963.1]
  DRASAL3EN2_LOCUS21202 [CAN8339505.1]
  DRASAL3EN1_LOCUS10983 [CAN8317546.1]
  DRASAL3EN2_LOCUS11699 [CAN8303062.1]
  DRASAL3EN1_LOCUS24611 [CAN8354600.1]
  DRASAL3EN2_LOCUS18099 [CAN8329308.1]
  DRASAL3EN1_LOCUS4805 [CAN8293250.1]
  DRASAL3EN1_LOCUS8929 (fragment) [CAN8309441.1]
  DRASAL3EN2_LOCUS15394 [CAN8318134.1]
  DRASAL3EN1_LOCUS14220 [CAN8330221.1]
  DRASAL3EN1_LOCUS213 [CAN8274856.1]
  DRASAL3EN2_LOCUS6344 [CAN8281404.1]
  DRASAL3EN1_LOCUS12959 [CAN8324202.1]
  DRASAL3EN2_LOCUS1247 [CAN8263269.1]
  DRASAL3EN1_LOCUS23653 [CAN8353642.1]
  DRASAL3EN1_LOCUS7281 [CAN8303612.1]
  DRASAL3EN2_LOCUS10759 [CAN8299926.1]
  DRASAL3EN2_LOCUS17279 [CAN8326351.1]
  DRASAL3EN2_LOCUS19435 [CAN8333320.1]
  DRASAL3EN1_LOCUS10852 [CAN8317024.1]
  DRASAL3EN2_LOCUS17062 [CAN8325863.1]
  DRASAL3EN1_LOCUS7020 [CAN8302565.1]
  DRASAL3EN1_LOCUS17272 [CAN8339309.1]
  DRASAL3EN2_LOCUS24370 [CAN8349404.1]
  DRASAL3EN2_LOCUS22581 [CAN8343640.1]
  DRASAL3EN1_LOCUS11284 [CAN8318755.1]
  DRASAL3EN2_LOCUS137 [CAN8261049.1]
  DRASAL3EN1_LOCUS15690 [CAN8334629.1]
  DRASAL3EN1_LOCUS6488 [CAN8298532.1]
  DRASAL3EN1_LOCUS19393 [CAN8345425.1]
  DRASAL3EN1_LOCUS18316 [CAN8342437.1]
  DRASAL3EN1_LOCUS1734 [CAN8280871.1]
  DRASAL3EN1_LOCUS8046 [CAN8306680.1]
  DRASAL3EN2_LOCUS7169 [CAN8286243.1]
  DRASAL3EN2_LOCUS21980 [CAN8341840.1]
  DRASAL3EN2_LOCUS124 [CAN8261023.1]
  DRASAL3EN1_LOCUS1735 [CAN8280874.1]
  DRASAL3EN2_LOCUS15379 [CAN8318073.1]
  DRASAL3EN1_LOCUS10892 [CAN8317185.1]
  DRASAL3EN2_LOCUS8846 [CAN8290787.1]
  DRASAL3EN1_LOCUS4074 (fragment) [CAN8290333.1]
  DRASAL3EN1_LOCUS11779 [CAN8320736.1]
  DRASAL3EN1_LOCUS198 [CAN8274798.1]
  DRASAL3EN1_LOCUS19631 [CAN8345901.1]
  DRASAL3EN2_LOCUS8828 [CAN8290715.1]
  DRASAL3EN2_LOCUS4657 [CAN8274899.1]
  DRASAL3EN2_LOCUS13162 [CAN8310571.1]
  DRASAL3EN1_LOCUS10974 [CAN8317510.1]
  DRASAL3EN2_LOCUS13992 [CAN8312771.1]
  DRASAL3EN1_LOCUS4831 [CAN8293355.1]
  DRASAL3EN1_LOCUS13290 [CAN8326956.1]
  DRASAL3EN2_LOCUS3950 [CAN8272568.1]
  DRASAL3EN1_LOCUS3233 [CAN8284978.1]
  DRASAL3EN2_LOCUS19314 [CAN8332957.1]
  DRASAL3EN1_LOCUS1381 [CAN8279524.1]
  DRASAL3EN1_LOCUS11465 [CAN8319480.1]
  DRASAL3EN2_LOCUS19857 (fragment) [CAN8334585.1]
  DRASAL3EN1_LOCUS10794 [CAN8316791.1]
  DRASAL3EN1_LOCUS15602 [CAN8334365.1]
  DRASAL3EN1_LOCUS23150 [CAN8353139.1]
  DRASAL3EN2_LOCUS3087 [CAN8268295.1]
  DRASAL3EN2_LOCUS3250 [CAN8268616.1]
  DRASAL3EN2_LOCUS22912 [CAN8344632.1]
  DRASAL3EN1_LOCUS19520 [CAN8345679.1]
  DRASAL3EN1_LOCUS8928 [CAN8309439.1]
  DRASAL3EN1_LOCUS15618 [CAN8334413.1]
  DRASAL3EN2_LOCUS3929 (fragment) [CAN8272505.1]
  DRASAL3EN1_LOCUS3402 [CAN8285641.1]
  DRASAL3EN2_LOCUS7930 [CAN8288215.1]
  DRASAL3EN1_LOCUS8912 [CAN8309407.1]
  DRASAL3EN2_LOCUS1595 [CAN8263965.1]
  DRASAL3EN1_LOCUS5654 [CAN8296154.1]
  DRASAL3EN2_LOCUS13404 (fragment) [CAN8311204.1]
  DRASAL3EN2_LOCUS605 [CAN8261985.1]
  DRASAL3EN1_LOCUS4094 [CAN8290413.1]
  DRASAL3EN1_LOCUS14631 [CAN8331452.1]
  DRASAL3EN2_LOCUS23424 [CAN8345758.1]
  DRASAL3EN2_LOCUS1594 [CAN8263963.1]
  DRASAL3EN2_LOCUS4682 [CAN8275000.1]
  DRASAL3EN1_LOCUS20068 (fragment) [CAN8346869.1]
  DRASAL3EN2_LOCUS10705 [CAN8299708.1]
  DRASAL3EN1_LOCUS1145 [CAN8278579.1]
  DRASAL3EN2_LOCUS10891 [CAN8300459.1]
  DRASAL3EN1_LOCUS20067 (fragment) [CAN8346867.1]
  DRASAL3EN2_LOCUS13682 [CAN8312027.1]
  DRASAL3EN2_LOCUS11186 [CAN8301358.1]
  DRASAL3EN2_LOCUS15461 [CAN8318403.1]
  DRASAL3EN1_LOCUS24044 [CAN8354033.1]
  DRASAL3EN1_LOCUS15685 [CAN8334614.1]
  DRASAL3EN2_LOCUS15904 [CAN8320174.1]
  DRASAL3EN2_LOCUS10902 [CAN8300503.1]
GH28+GH28
  DRASAL3EN1_LOCUS11894 [CAN8321193.1]
  DRASAL3EN2_LOCUS11696 [CAN8303049.1]
GH28+GH28+GH28
  DRASAL3EN1_LOCUS11778 [CAN8320732.1]
GH29
  DRASAL3EN2_LOCUS12488 [CAN8306220.1]
  DRASAL3EN1_LOCUS14602 [CAN8331365.1]
  DRASAL3EN1_LOCUS16210 [CAN8336076.1]
  DRASAL3EN2_LOCUS16001 [CAN8320562.1]
  DRASAL3EN2_LOCUS14375 (fragment) [CAN8314060.1]
  DRASAL3EN1_LOCUS12599 [CAN8323200.1]
GH31
  DRASAL3EN1_LOCUS10858 [CAN8317048.1]
  DRASAL3EN2_LOCUS9046 [CAN8291588.1]
  DRASAL3EN1_LOCUS19394 (fragment) [CAN8345427.1]
  DRASAL3EN1_LOCUS4923 [CAN8293724.1]
  DRASAL3EN1_LOCUS8131 [CAN8307017.1]
  DRASAL3EN1_LOCUS9130 [CAN8309853.1]
  DRASAL3EN2_LOCUS8130 [CAN8288615.1]
  DRASAL3EN2_LOCUS10765 [CAN8299950.1]
  DRASAL3EN2_LOCUS21171 [CAN8339412.1]
  DRASAL3EN1_LOCUS21430 [CAN8351284.1]
  DRASAL3EN2_LOCUS4776 [CAN8275381.1]
GH32
  DRASAL3EN2_LOCUS14568 [CAN8314833.1]
  DRASAL3EN1_LOCUS19504 [CAN8345647.1]
  DRASAL3EN1_LOCUS23900 [CAN8353889.1]
  DRASAL3EN2_LOCUS19297 [CAN8332906.1]
  DRASAL3EN1_LOCUS9677 [CAN8311120.1]
  DRASAL3EN2_LOCUS19288 (fragment) [CAN8332879.1]
  DRASAL3EN2_LOCUS309 [CAN8261393.1]
  DRASAL3EN2_LOCUS9598 [CAN8293797.1]
  DRASAL3EN2_LOCUS4166 [CAN8273215.1]
  DRASAL3EN2_LOCUS13220 [CAN8310687.1]
  DRASAL3EN2_LOCUS2414 [CAN8266404.1]
  DRASAL3EN1_LOCUS4314 [CAN8291292.1]
  DRASAL3EN1_LOCUS12836 [CAN8323834.1]
  DRASAL3EN1_LOCUS14792 [CAN8331935.1]
  DRASAL3EN1_LOCUS21127 [CAN8350678.1]
  DRASAL3EN1_LOCUS2533 [CAN8283164.1]
  DRASAL3EN1_LOCUS409 [CAN8275638.1]
  DRASAL3EN2_LOCUS20865 [CAN8338491.1]
  DRASAL3EN1_LOCUS12837 [CAN8323837.1]
  DRASAL3EN1_LOCUS13352 [CAN8327207.1]
  DRASAL3EN2_LOCUS23670 [CAN8346262.1]
GH32+GH32
  DRASAL3EN2_LOCUS12727 [CAN8307175.1]
GH33
  DRASAL3EN2_LOCUS3020 [CAN8268163.1]
  DRASAL3EN1_LOCUS3161 [CAN8284762.1]
  DRASAL3EN1_LOCUS3160 [CAN8284759.1]

Together, these records describe Astragalus alpinus var. arcticus (part 1 of 4).